stachyose degradation

Organism: Aquilegia coerulea
Source: AcoeruleaCyc enzyme list, placed on PMN pathways by enzyme name (computationally predicted pathway/genome database)

Identifier: PWY-6527
Pathway class: Sugar Degradation
Evidence in the reference record: computational

Summary (from the reference record of this pathway):
Translocation of raffinose and stachyose is pronounced in members of the Cucurbitaceae family. One of the photosynthetic products in Cucurbitaceae is translocated as raffinose and stachyose [PMID 12943544]. Galactose metabolism in fruits is poorly understood as compared to sucrose metabolism, Cucurbitaceae plants are excellent models to elucidate the various pathways of galactose metabolism, particularly those involved in fruit ripening [PMID 16829585]. This pathway describes the degradation of stachyose and raffinose and recruitment of α-D-galactose into the fruit sink where a series of enzymes phosphorylate them. Free galactose is not present in the sink tissues. The raffinose and stachyose oligosaccharides are first subjected to α-galactosidase activity, which release free galactose into the sink tissue. The pathway begins by the hydrolytic removal of α-D-galactose and is translocated into the fruit sink [PMID 16662141].

Reaction steps:
1. stachyose + H2O => raffinose + α-D-galactopyranose (EC 3.2.1.22; RXN-11501)
   no enzyme is linked to this step in the database
2. raffinose + H2O => α-D-galactopyranose + sucrose (EC 3.2.1; RXN-11502)
   no enzyme is linked to this step in the database
3. α-D-galactopyranose + ATP => H+ + α-D-galactose 1-phosphate + ADP (EC 2.7.1.6; GALACTOKIN-RXN)
   enzyme: galactokinase, encoded by Aqcoe2G268300, Aqcoe6G103700
   follows step 4
4. H+ + α-D-galactose 1-phosphate + UTP => UDP-α-D-galactose + diphosphate (EC 2.7.7.10, 2.7.7.64; UTPHEXPURIDYLYLTRANS-RXN)
   enzyme: UDP-galactose pyrophosphorylase, encoded by Aqcoe6G030800, Aqcoe1G060100
   follows step 5
5. UDP-α-D-galactose <=> UDP-α-D-glucose (EC 5.1.3.2; UDPGLUCEPIM-RXN)
   enzyme: UDP-glucose 4-epimerase, encoded by Aqcoe5G424500, Aqcoe5G215200, Aqcoe2G268300, Aqcoe6G103700
6. UDP-α-D-glucose + α-D-galactose 1-phosphate => UDP-α-D-galactose + α-D-glucopyranose 1-phosphate (EC 2.7.7.12; GALACTURIDYLYLTRANS-RXN)
   no enzyme is linked to this step in the database
   follows step 3
7. α-D-glucopyranose 1-phosphate + UTP + H+ <=> UDP-α-D-glucose + diphosphate (EC 2.7.7.64, 2.7.7.9; GLUC1PURIDYLTRANS-RXN)
   no enzyme is linked to this step in the database
   follows step 5, 3

Genes (6): Aqcoe2G268300, Aqcoe6G103700, Aqcoe6G030800, Aqcoe1G060100, Aqcoe5G424500, Aqcoe5G215200
